A KEGG organism pathway
Organism: Pseudomonas synxantha LBUM223 (Prokaryotes > Bacteria > other Gammaproteobacteria > Pseudomonas)
Genes are placed on KEGG's reference pathway by orthology. The organism may not use every step.

## Genes
* VO64_5004: Peptidyl-prolyl cis-trans isomerase PpiA precursor [K03767; EC 5.2.1.8]

The pathway described above: Viral life cycle - HIV-1 - Pseudomonas synxantha LBUM223
KEGG pathway pfb03250
Class: Genetic Information Processing > Information processing in viruses
